Adenosylcobalamin biosynthesis in Xenorhabdus szentirmaii DSM 16338

Class: Cofactor biosynthesis. Proteins placed by automatic annotation (unreviewed entries).

Sub-pathway: adenosylcobalamin from cob(II)yrinate a,c-diamide
Step 2 of 7: corrinoid adenosyltransferase (EC 2.5.1.17). Genes: btuR (XSR1_10116, W1ISM6)
  2 cob(II)alamin + reduced [electron-transfer flavoprotein] + 2 ATP = 2 adenosylcob(III)alamin + 2 triphosphate + oxidized [electron-transfer flavoprotein] + 3 H(+) [RHEA:28671]
  2 cob(II)yrinate a,c diamide + reduced [electron-transfer flavoprotein] + 2 ATP = 2 adenosylcob(III)yrinate a,c-diamide + 2 triphosphate + oxidized [electron-transfer flavoprotein] + 3 H(+) [RHEA:11528]
Step 5 of 7: adenosylcobinamide-phosphate guanylyltransferase (EC 2.7.7.62); adenosylcobinamide kinase (EC 2.7.1.156). Genes: cobU (XSR1_360035, W1IZ64)
  adenosylcob(III)inamide phosphate + GTP + H(+) = adenosylcob(III)inamide-GDP + diphosphate [RHEA:22712]
  adenosylcob(III)inamide + GTP = adenosylcob(III)inamide phosphate + GDP + H(+) [RHEA:15765]
  adenosylcob(III)inamide + ATP = adenosylcob(III)inamide phosphate + ADP + H(+) [RHEA:15769]
Step 7 of 7: adenosylcobinamide-GDP ribazoletransferase (EC 2.7.8.26). Genes: cobS (XSR1_360034, W1J0Z4)
  alpha-ribazole + adenosylcob(III)inamide-GDP = adenosylcob(III)alamin + GMP + H(+) [RHEA:16049]
  alpha-ribazole 5'-phosphate + adenosylcob(III)inamide-GDP = adenosylcob(III)alamin 5'-phosphate + GMP + H(+) [RHEA:23560]

Sub-pathway: precorrin-2 from uroporphyrinogen III
Step 1 of 1: uroporphyrinogen-III C-methyltransferase (EC 2.1.1.107); precorrin-2 dehydrogenase (EC 1.3.1.76); sirohydrochlorin ferrochelatase (EC 4.99.1.4). Genes: cysG (XSR1_190080, W1IUM4)
  uroporphyrinogen III + 2 S-adenosyl-L-methionine = precorrin-2 + 2 S-adenosyl-L-homocysteine + H(+) [RHEA:32459]
  precorrin-2 + NAD(+) = sirohydrochlorin + NADH + 2 H(+) [RHEA:15613]
  siroheme + 2 H(+) = sirohydrochlorin + Fe(2+) [RHEA:24360]

Not placed at a step:
Other members. Genes: cobQ (XSR1_360036, W1J1K2)
